Organism: Rattus norvegicus (translated from human by orthology)

Regulation collected from pathway and interaction resources:
- Fyn acts on [this gene product] [HPRD, HPRD-phos, PhosphoPoint, PhosphoSite, SIGNOR, iPTMnet, phosphoELM; PMID 11594778, 11423543]
- Src (Proto-oncogene tyrosine-protein kinase Src) acts on [this gene product] [HPRD, PhosphoPoint; PMID 3917576, 7527558]
- Lyn (Tyrosine-protein kinase Lyn) acts on [this gene product] [HPRD, InnateDB, PhosphoNetworks, PhosphoPoint, PhosphoSite, SIGNOR, iPTMnet, phosphoELM; PMID 11594778]
- Signalling regulators without a cited paper, each acts on [this gene product]: Prkaca [PhosphoPoint]
- A0A0G2JSI8 regulates transcription of [this gene product] [HTRIdb; PMID 20610535]
- Binding partners, no direction known: Acbd6 [HINT, HuRI, IntAct; PMID 26621918, 33961781, 32296183]; Capn2 [HPRD, SPIKE; PMID 16530191]; Hpca [HINT, HPRD; PMID 33961781, 36181773, 8360179]; Tp53 [HPRD, SPIKE; PMID 16530191]

Target: A0A8I6ATE4
Identifier: A0A8I6ATE4